Carotenoid biosynthesis - Chitinophaga sp. MD30
KEGG pathway chim00906
Organism: Chitinophaga sp. MD30 (Prokaryotes > Bacteria > Bacteroidota > Chitinophaga)
Genes are placed on KEGG's reference pathway by orthology. The organism may not use every step.
Class: Metabolism > Metabolism of terpenoids and polyketides

[Zeaxanthin biosynthesis, lycopene => beta-carotene => zeaxanthin (module M01045, complete in this genome)]
1) Lycopene <=> gamma-Carotene (R05341, EC 5.5.1.19). Catalysed by lycopene beta-cyclase: CK934_14645.
2) gamma-Carotene <=> beta-Carotene (R03824, EC 5.5.1.19). Catalysed by lycopene beta-cyclase: CK934_14645.
3) beta-Carotene => beta-Cryptoxanthin. beta-Carotene + 2 Reduced ferredoxin + H+ + Oxygen <=> beta-Cryptoxanthin + 2 Oxidized ferredoxin + H2O (R07558, EC 1.14.15.24). Catalysed by beta-carotene 3-hydroxylase: CK934_14640.
4) beta-Cryptoxanthin => Zeaxanthin. beta-Cryptoxanthin + 2 Reduced ferredoxin + H+ + Oxygen <=> Zeaxanthin + 2 Oxidized ferredoxin + H2O (R07559, EC 1.14.15.24). Catalysed by beta-carotene 3-hydroxylase: CK934_14640.

[Lutein biosynthesis, plants, lycopene => lutein (module M01040, partly present)]
1) Lycopene => delta-Carotene. Reaction R06963. No gene is listed for this step.
2) delta-Carotene <=> alpha-Carotene (R06962, EC 5.5.1.19). Catalysed by lycopene beta-cyclase: CK934_14645.
3) alpha-Carotene => Zeinoxanthin. alpha-Carotene + 2 Reduced ferredoxin + H+ + Oxygen <=> Zeinoxanthin + 2 Oxidized ferredoxin + H2O (R07530, EC 1.14.15.24). Catalysed by beta-carotene 3-hydroxylase: CK934_14640.
4) Zeinoxanthin => Lutein. Reaction R07531. No gene is listed for this step.

[Further reactions]
  15-cis-Phytoene => all-trans-Phytofluene. 15-cis-Phytoene + Acceptor <=> all-trans-Phytofluene + Reduced acceptor (R09692, EC 1.3.99.28, 1.3.99.29, 1.3.99.31). Catalysed by phytoene desaturase: CK934_14630.
  all-trans-Phytofluene => all-trans-zeta-Carotene. all-trans-Phytofluene + Acceptor <=> all-trans-zeta-Carotene + Reduced acceptor (R04787, EC 1.3.99.28, 1.3.99.29, 1.3.99.31). Catalysed by phytoene desaturase: CK934_14630.
  all-trans-zeta-Carotene => all-trans-Neurosporene. all-trans-zeta-Carotene + Reduced acceptor + Oxygen <=> all-trans-Neurosporene + 2 H2O + Acceptor (R04798, EC 1.3.99.26, 1.3.99.28, 1.3.99.31). Catalysed by phytoene desaturase: CK934_14630.
  all-trans-Neurosporene => Lycopene. all-trans-Neurosporene + Reduced acceptor + Oxygen <=> Lycopene + Acceptor + 2 H2O (R04800, EC 1.3.99.26, 1.3.99.31). Catalysed by phytoene desaturase: CK934_14630.
  Canthaxanthin => Phoenicoxanthin. Canthaxanthin + 2 Reduced ferredoxin + H+ + Oxygen <=> Phoenicoxanthin + 2 Oxidized ferredoxin + H2O (R07568, EC 1.14.15.24). Catalysed by beta-carotene 3-hydroxylase: CK934_14640.
  Phoenicoxanthin => Astaxanthin. Phoenicoxanthin + 2 Reduced ferredoxin + H+ + Oxygen <=> Astaxanthin + 2 Oxidized ferredoxin + H2O (R07572, EC 1.14.15.24). Catalysed by beta-carotene 3-hydroxylase: CK934_14640.
  all-trans-Neurosporene <=> beta-Zeacarotene (R04801, EC 5.5.1.19). Catalysed by lycopene beta-cyclase: CK934_14645.
  beta-Zeacarotene <=> 7,8-Dihydro-beta-carotene (R07856, EC 5.5.1.19). Catalysed by lycopene beta-cyclase: CK934_14645.
  alpha-Cryptoxanthin => Lutein. alpha-Cryptoxanthin + 2 Reduced ferredoxin + H+ + Oxygen <=> Lutein + 2 Oxidized ferredoxin + H2O (R07851, EC 1.14.15.24). Catalysed by beta-carotene 3-hydroxylase: CK934_14640.
  Echinenone => 3'-Hydroxyechinenone. Echinenone + 2 Reduced ferredoxin + H+ + Oxygen <=> 3'-Hydroxyechinenone + 2 Oxidized ferredoxin + H2O (R07561, EC 1.14.15.24). Catalysed by beta-carotene 3-hydroxylase: CK934_14640.
  3'-Hydroxyechinenone => Adonixanthin. 3'-Hydroxyechinenone + 2 Reduced ferredoxin + H+ + Oxygen <=> Adonixanthin + 2 Oxidized ferredoxin + H2O (R07569, EC 1.14.15.24). Catalysed by beta-carotene 3-hydroxylase: CK934_14640.
  Echinenone => 3-Hydroxyechinenone. Echinenone + 2 Reduced ferredoxin + H+ + Oxygen <=> 3-Hydroxyechinenone + 2 Oxidized ferredoxin + H2O (R07562, EC 1.14.15.24). Catalysed by beta-carotene 3-hydroxylase: CK934_14640.
  3-Hydroxyechinenone => Adonixanthin. 3-Hydroxyechinenone + 2 Reduced ferredoxin + H+ + Oxygen <=> Adonixanthin + 2 Oxidized ferredoxin + H2O (R07570, EC 1.14.15.24). Catalysed by beta-carotene 3-hydroxylase: CK934_14640.

[Modules complete in this genome]
  Zeaxanthin biosynthesis, lycopene => beta-carotene => zeaxanthin (M01045)
